A KEGG organism pathway
Organism: Paracoccus sanguinis (Prokaryotes > Bacteria > Alphaproteobacteria > Paracoccus)
Derived from the reference map by orthology, which does not show that the pathway is active here.

Reaction sequence 1
Step 1: Palmitoyl-CoA => trans-Hexadec-2-enoyl-CoA. Palmitoyl-CoA + FAD <=> trans-Hexadec-2-enoyl-CoA + FADH2 (R01279, EC 1.3.8.7). Catalysed by acyl-CoA dehydrogenase: HGN31_06340.
Step 2: trans-Hexadec-2-enoyl-CoA <=> (S)-3-Hydroxyhexadecanoyl-CoA. (S)-3-Hydroxyhexadecanoyl-CoA <=> trans-Hexadec-2-enoyl-CoA + H2O (R04738, EC 4.2.1.17). Catalysed by 3-hydroxyacyl-CoA dehydrogenase / enoyl-CoA hydratase / 3-hydroxybutyryl-CoA epimerase: HGN31_03975.
Step 3: (S)-3-Hydroxyhexadecanoyl-CoA <=> 3-Oxopalmitoyl-CoA. (S)-3-Hydroxyhexadecanoyl-CoA + NAD+ <=> 3-Oxopalmitoyl-CoA + NADH + H+ (R04737, EC 1.1.1.35). Catalysed by 3-hydroxyacyl-CoA dehydrogenase / enoyl-CoA hydratase / 3-hydroxybutyryl-CoA epimerase: HGN31_03975; 3-hydroxyacyl-CoA dehydrogenase: HGN31_14845.
Step 4: 3-Oxopalmitoyl-CoA <=> Tetradecanoyl-CoA + Acetyl-CoA. Tetradecanoyl-CoA + Acetyl-CoA <=> CoA + 3-Oxopalmitoyl-CoA (R03991, EC 2.3.1.16). Catalysed by acetyl-CoA acyltransferase: HGN31_14850.
Step 5: Tetradecanoyl-CoA => trans-Tetradec-2-enoyl-CoA. Tetradecanoyl-CoA + FAD <=> trans-Tetradec-2-enoyl-CoA + FADH2 (R03990, EC 1.3.8.7). Catalysed by acyl-CoA dehydrogenase: HGN31_06340.
Step 6: trans-Tetradec-2-enoyl-CoA <=> (S)-3-Hydroxytetradecanoyl-CoA. (S)-3-Hydroxytetradecanoyl-CoA <=> trans-Tetradec-2-enoyl-CoA + H2O (R04740, EC 4.2.1.17). Catalysed by 3-hydroxyacyl-CoA dehydrogenase / enoyl-CoA hydratase / 3-hydroxybutyryl-CoA epimerase: HGN31_03975.
Step 7: (S)-3-Hydroxytetradecanoyl-CoA <=> 3-Oxotetradecanoyl-CoA. (S)-3-Hydroxytetradecanoyl-CoA + NAD+ <=> 3-Oxotetradecanoyl-CoA + NADH (R04739, EC 1.1.1.35). Catalysed by 3-hydroxyacyl-CoA dehydrogenase / enoyl-CoA hydratase / 3-hydroxybutyryl-CoA epimerase: HGN31_03975; 3-hydroxyacyl-CoA dehydrogenase: HGN31_14845.
Step 8: 3-Oxotetradecanoyl-CoA <=> Lauroyl-CoA + Acetyl-CoA. Lauroyl-CoA + Acetyl-CoA <=> CoA + 3-Oxotetradecanoyl-CoA (R03858, EC 2.3.1.16). Catalysed by acetyl-CoA acyltransferase: HGN31_14850.
Step 9: Lauroyl-CoA => 2-trans-Dodecenoyl-CoA. Lauroyl-CoA + FAD <=> 2-trans-Dodecenoyl-CoA + FADH2 (R03857, EC 1.3.8.7). Catalysed by acyl-CoA dehydrogenase: HGN31_06340.
Step 10: 2-trans-Dodecenoyl-CoA <=> (S)-3-Hydroxydodecanoyl-CoA. (S)-3-Hydroxydodecanoyl-CoA <=> 2-trans-Dodecenoyl-CoA + H2O (R04170, EC 4.2.1.17). Catalysed by 3-hydroxyacyl-CoA dehydrogenase / enoyl-CoA hydratase / 3-hydroxybutyryl-CoA epimerase: HGN31_03975.
Step 11: (S)-3-Hydroxydodecanoyl-CoA <=> 3-Oxododecanoyl-CoA. (S)-3-Hydroxydodecanoyl-CoA + NAD+ <=> 3-Oxododecanoyl-CoA + NADH + H+ (R04741, EC 1.1.1.35). Catalysed by 3-hydroxyacyl-CoA dehydrogenase / enoyl-CoA hydratase / 3-hydroxybutyryl-CoA epimerase: HGN31_03975; 3-hydroxyacyl-CoA dehydrogenase: HGN31_14845.
Step 12: 3-Oxododecanoyl-CoA <=> Decanoyl-CoA + Acetyl-CoA. Decanoyl-CoA + Acetyl-CoA <=> CoA + 3-Oxododecanoyl-CoA (R04742, EC 2.3.1.16). Catalysed by acetyl-CoA acyltransferase: HGN31_14850.
Step 13: Decanoyl-CoA => trans-Dec-2-enoyl-CoA. Decanoyl-CoA + FAD <=> trans-Dec-2-enoyl-CoA + FADH2 (R04754, EC 1.3.8.7). Catalysed by acyl-CoA dehydrogenase: HGN31_06340.
Step 14: trans-Dec-2-enoyl-CoA <=> (S)-Hydroxydecanoyl-CoA. (S)-Hydroxydecanoyl-CoA <=> trans-Dec-2-enoyl-CoA + H2O (R04744, EC 4.2.1.17). Catalysed by 3-hydroxyacyl-CoA dehydrogenase / enoyl-CoA hydratase / 3-hydroxybutyryl-CoA epimerase: HGN31_03975.
Step 15: (S)-Hydroxydecanoyl-CoA <=> 3-Oxodecanoyl-CoA. (S)-Hydroxydecanoyl-CoA + NAD+ <=> 3-Oxodecanoyl-CoA + NADH + H+ (R04743, EC 1.1.1.35). Catalysed by 3-hydroxyacyl-CoA dehydrogenase: HGN31_14845.
Step 16: 3-Oxodecanoyl-CoA <=> Octanoyl-CoA + Acetyl-CoA. Octanoyl-CoA + Acetyl-CoA <=> CoA + 3-Oxodecanoyl-CoA (R03778, EC 2.3.1.16). Catalysed by acetyl-CoA acyltransferase: HGN31_14850.
Step 17: Octanoyl-CoA => trans-Oct-2-enoyl-CoA. Octanoyl-CoA + FAD <=> trans-Oct-2-enoyl-CoA + FADH2 (R03777, EC 1.3.8.7). Catalysed by acyl-CoA dehydrogenase: HGN31_06340.
Step 18: trans-Oct-2-enoyl-CoA <=> (S)-3-Hydroxyoctanoyl-CoA. (S)-3-Hydroxyoctanoyl-CoA <=> trans-Oct-2-enoyl-CoA + H2O (R04746, EC 4.2.1.17). Catalysed by 3-hydroxyacyl-CoA dehydrogenase / enoyl-CoA hydratase / 3-hydroxybutyryl-CoA epimerase: HGN31_03975.
Step 19: (S)-3-Hydroxyoctanoyl-CoA <=> 3-Oxooctanoyl-CoA. (S)-3-Hydroxyoctanoyl-CoA + NAD+ <=> 3-Oxooctanoyl-CoA + NADH + H+ (R04745, EC 1.1.1.35). Catalysed by 3-hydroxyacyl-CoA dehydrogenase / enoyl-CoA hydratase / 3-hydroxybutyryl-CoA epimerase: HGN31_03975; 3-hydroxyacyl-CoA dehydrogenase: HGN31_14845.
Step 20: 3-Oxooctanoyl-CoA <=> Hexanoyl-CoA + Acetyl-CoA. Hexanoyl-CoA + Acetyl-CoA <=> CoA + 3-Oxooctanoyl-CoA (R04747, EC 2.3.1.16). Catalysed by acetyl-CoA acyltransferase: HGN31_14850.
Step 21: Hexanoyl-CoA => trans-Hex-2-enoyl-CoA. Hexanoyl-CoA + FAD <=> trans-Hex-2-enoyl-CoA + FADH2 (R04751, EC 1.3.8.7). Catalysed by acyl-CoA dehydrogenase: HGN31_06340.
Step 22: trans-Hex-2-enoyl-CoA <=> (S)-Hydroxyhexanoyl-CoA. (S)-Hydroxyhexanoyl-CoA <=> trans-Hex-2-enoyl-CoA + H2O (R04749, EC 4.2.1.17). Catalysed by 3-hydroxyacyl-CoA dehydrogenase / enoyl-CoA hydratase / 3-hydroxybutyryl-CoA epimerase: HGN31_03975.
Step 23: (S)-Hydroxyhexanoyl-CoA <=> 3-Oxohexanoyl-CoA. (S)-Hydroxyhexanoyl-CoA + NAD+ <=> 3-Oxohexanoyl-CoA + NADH + H+ (R04748, EC 1.1.1.35). Catalysed by 3-hydroxyacyl-CoA dehydrogenase / enoyl-CoA hydratase / 3-hydroxybutyryl-CoA epimerase: HGN31_03975; 3-hydroxyacyl-CoA dehydrogenase: HGN31_14845.
Step 24: 3-Oxohexanoyl-CoA <=> Butanoyl-CoA + Acetyl-CoA. Acetyl-CoA + Butanoyl-CoA <=> CoA + 3-Oxohexanoyl-CoA (R01177, EC 2.3.1.16, 2.3.1.9). Catalysed by acetyl-CoA C-acetyltransferase: HGN31_03970, HGN31_08430, HGN31_08750, HGN31_10095; acetyl-CoA acyltransferase: HGN31_14850.
Step 25: Butanoyl-CoA => Crotonoyl-CoA. Butanoyl-CoA + FAD <=> FADH2 + Crotonoyl-CoA (R01175, EC 1.3.8.7). Catalysed by acyl-CoA dehydrogenase: HGN31_06340.
Step 26: Crotonoyl-CoA <=> (S)-3-Hydroxybutanoyl-CoA. (S)-3-Hydroxybutanoyl-CoA <=> Crotonoyl-CoA + H2O (R03026, EC 4.2.1.17). Catalysed by 3-hydroxyacyl-CoA dehydrogenase / enoyl-CoA hydratase / 3-hydroxybutyryl-CoA epimerase: HGN31_03975.
Step 27: (S)-3-Hydroxybutanoyl-CoA <=> Acetoacetyl-CoA. (S)-3-Hydroxybutanoyl-CoA + NAD+ <=> Acetoacetyl-CoA + NADH + H+ (R01975, EC 1.1.1.35). Catalysed by 3-hydroxyacyl-CoA dehydrogenase / enoyl-CoA hydratase / 3-hydroxybutyryl-CoA epimerase: HGN31_03975; 3-hydroxyacyl-CoA dehydrogenase: HGN31_14845.
Step 28: Acetoacetyl-CoA <=> Acetyl-CoA. 2 Acetyl-CoA <=> CoA + Acetoacetyl-CoA (R00238, EC 2.3.1.16, 2.3.1.9). Catalysed by acetyl-CoA C-acetyltransferase: HGN31_03970, HGN31_08430, HGN31_08750, HGN31_10095; acetyl-CoA acyltransferase: HGN31_14850.

Further reactions
- Hexadecanoic acid <=> Palmitoyl-CoA. ATP + Hexadecanoic acid + CoA <=> AMP + Palmitoyl-CoA + Diphosphate (R01280, EC 6.2.1.3). Catalysed by long-chain-fatty-acid---CoA ligase: HGN31_06925.
- (S)-3-Hydroxybutanoyl-CoA <=> (R)-3-Hydroxybutanoyl-CoA (R03276, EC 5.1.2.3). Catalysed by 3-hydroxyacyl-CoA dehydrogenase / enoyl-CoA hydratase / 3-hydroxybutyryl-CoA epimerase: HGN31_03975.
- Glutaryl-CoA => Crotonoyl-CoA. Glutaryl-CoA + FAD <=> FADH2 + Crotonoyl-CoA + CO2 (R02487, EC 1.3.8.6). Catalysed by glutaryl-CoA dehydrogenase: HGN31_04750.
- Primary alcohol <=> Aldehyde. Primary alcohol + NAD+ <=> Aldehyde + NADH + H+ (R00623, EC 1.1.1.1). Catalysed by S-(hydroxymethyl)glutathione dehydrogenase / alcohol dehydrogenase: HGN31_08090.
- Aldehyde <=> Fatty acid. Aldehyde + NAD+ + H2O <=> Fatty acid + NADH + H+ (R00631, EC 1.2.1.3). Catalysed by aldehyde dehydrogenase (NAD+): HGN31_08625, HGN31_09550, HGN31_11150.
- Fatty acid => omega-Hydroxy fatty acid. Fatty acid + Oxygen + 2 Reduced rubredoxin + 2 H+ <=> omega-Hydroxy fatty acid + 2 Oxidized rubredoxin + H2O (R01347, EC 1.14.15.3). Catalysed by alkane 1-monooxygenase: HGN31_02690, HGN31_10490.
- Oxidized rubredoxin => Reduced rubredoxin. 2 Reduced rubredoxin + NAD+ + H+ <=> 2 Oxidized rubredoxin + NADH (R02000, EC 1.18.1.3). Catalysed by 3-phenylpropionate/trans-cinnamate dioxygenase ferredoxin reductase component: HGN31_07980.
- Reduced rubredoxin + Alkane => Primary alcohol + Oxidized rubredoxin. Alkane + 2 Reduced rubredoxin + Oxygen + 2 H+ <=> 2 Oxidized rubredoxin + Primary alcohol + H2O (R02281, EC 1.14.15.3). Catalysed by alkane 1-monooxygenase: HGN31_02690, HGN31_10490.

This pathway is Fatty acid degradation - Paracoccus sanguinis.
KEGG pathway psan00071
Class: Metabolism > Lipid metabolism

Modules complete in this genome
- beta-Oxidation, acyl-CoA synthesis (M00086)
- beta-Oxidation (M00087)
